Organism: Thioflavicoccus mobilis 8321. Proteins placed by automatic annotation (unreviewed entries).

Sub-pathway: CDP-diacylglycerol from sn-glycerol 3-phosphate
Step 3 of 3: phosphatidate cytidylyltransferase (EC 2.7.7.41). Genes: Thimo_0724 (L0GS43)
  a 1,2-diacyl-sn-glycero-3-phosphate + CTP + H(+) = a CDP-1,2-diacyl-sn-glycerol + diphosphate [RHEA:16229]

Pathway: CDP-diacylglycerol biosynthesis (phospholipid metabolism) in Thioflavicoccus mobilis 8321.
